Organism: Cenchrus purpureus
Source: MapMan bin assignment (PLAZA 5.0)

Genes assigned to this bin (21):
GWHGAORA034330, GWHGAORA062566, GWHGAORA039857, GWHGAORA062563, GWHGAORA022172, GWHGAORA062396, GWHGAORA060069, GWHGAORA021942, GWHGAORA024706, GWHGAORA054440, GWHGAORA060103, GWHGAORA040629, GWHGAORA040628, GWHGAORA034331, GWHGAORA018443, GWHGAORA034329, GWHGAORA018830, GWHGAORA018831, GWHGAORA004916, GWHGAORA026226, GWHGAORA052168

MapMan bin: Solute transport > channels > MIP family > tonoplast intrinsic protein (TIP)
Identifier: 24.3.1.3
Parent bin: Solute transport > channels > MIP family
